Terpenoid backbone biosynthesis in Eubacterium ventriosum ATCC 27560
Subsystem of AGORA2 Eubacterium ventriosum ATCC 27560, a genome-scale metabolic model of Eubacterium ventriosum ATCC 27560, version 2.01. It holds 13 reactions and 11 genes.

- Glyceraldehyde 3-phosphate + H+ + Pyruvate => CO2 + 1-deoxy-D-xylulose 5-phosphate in the cytosol. 1-deoxy-D-xylulose 5-phosphate synthase (EC 4.1.3.37), encoded by 411463.4.1921.peg.
- 1-deoxy-D-xylulose 5-phosphate + H+ + NADPH <=> 2-C-methyl-D-erythritol 4-phosphate + NADP+ in the cytosol. 1-deoxy-D-xylulose reductoisomerase, reversible (EC 1.1.1.267), encoded by 411463.4.peg.2488.
- 2-C-methyl-D-erythritol 4-phosphate + CTP + H+ => 4-(cytidine 5-diphospho)-2-C-methyl-D-erythritol + Diphosphate in the cytosol. 2-C-methyl-D-erythritol 4-phosphate cytidylyltransferase (EC 2.7.7.60), encoded by 411463.4.peg.1244 or 411463.4.peg.1507.
- 4-(cytidine 5-diphospho)-2-C-methyl-D-erythritol + ATP => 2-phospho-4-(cytidine 5-diphospho)-2-C-methyl-D-erythritol + ADP + H+ in the cytosol. 4-(cytidine 5-diphospho)-2-C-methyl-D-erythritol kinase (EC 2.7.1.148), encoded by 411463.4.peg.157.
- 2-phospho-4-(cytidine 5-diphospho)-2-C-methyl-D-erythritol => 2-C-methyl-D-erythritol 2,4-cyclodiphosphate + CMP in the cytosol. 2-C-methyl-D-erythritol 2,4-cyclodiphosphate synthase (EC 4.6.1.12), encoded by 411463.4.peg.934.
- 2-C-methyl-D-erythritol 2,4-cyclodiphosphate + NADH => 1-hydroxy-2-methyl-2-(E)-butenyl 4-diphosphate + H2O + NAD+ in the cytosol. 2C-methyl-D-erythritol 2,4 cyclodiphosphate dehydratase (EC 1.17.7.1), encoded by 411463.4.peg.2490.
- 1-hydroxy-2-methyl-2-(E)-butenyl 4-diphosphate + H+ + NADH => Dimethylallyl diphosphate + H2O + NAD+ in the cytosol. 1-hydroxy-2-methyl-2-(E)-butenyl 4-diphosphate reductase (dmpp) (EC 1.17.1.2), encoded by 411463.4.peg.1867 and 411463.4.peg.1868.
- 1-hydroxy-2-methyl-2-(E)-butenyl 4-diphosphate + H+ + NADPH <=> Dimethylallyl diphosphate + H2O + NADP+ in the cytosol. 4-hydroxy-3-methylbut-2-enyl diphosphate reductase (NADP), reversible (EC 1.17.1.2), encoded by 411463.4.peg.1867 and 411463.4.peg.1868.
- 1-hydroxy-2-methyl-2-(E)-butenyl 4-diphosphate + H+ + NADH => H2O + Isopentenyl diphosphate + NAD+ in the cytosol. 1-hydroxy-2-methyl-2-(E)-butenyl 4-diphosphate reductase (ipdp) (EC 1.17.1.2), encoded by 411463.4.peg.1867 and 411463.4.peg.1868.
- 2-trans,6-trans,10-trans-geranylgeranyl diphosphate(3-) + Isopentenyl diphosphate => all-trans-Pentaprenyl diphosphate + Diphosphate in the cytosol. geranylgeranyltranstransferase (EC 2.5.1.81), encoded by 411463.4.peg.58 or 411463.4.peg.794.
- Isopentenyl diphosphate + all-trans-Pentaprenyl diphosphate => all-trans-Hexaprenyl diphosphate + Diphosphate in the cytosol. trans-pentaprenyltranstransferase (EC 2.5.1.90), encoded by 411463.4.peg.58 or 411463.4.peg.794.
- all-trans-Hexaprenyl diphosphate + Isopentenyl diphosphate => all-trans-Heptaprenyl diphosphate + Diphosphate in the cytosol. trans-hexaprenyltranstransferase (EC 2.5.1.30), encoded by 411463.4.peg.58 or 411463.4.peg.794.
- 1-hydroxy-2-methyl-2-(E)-butenyl 4-diphosphate + H+ + NADPH => H2O + Isopentenyl diphosphate + NADP+ in the cytosol. isopentenyl-diphosphateNAD(P)+ oxidoreductase (EC 1.17.1.2), encoded by 411463.4.peg.1867 and 411463.4.peg.1868.